A KEGG organism pathway
Organism: Pirellula sp. SH-Sr6A (Prokaryotes > Bacteria > Planctomycetota > Pirellula)
The steps and any description are KEGG's general ones. This genome's genes are matched to them by orthology.

Genes:
eno (VN12_00505): Enolase [K01689; EC 4.2.1.11]
VN12_00820: hypothetical protein

This pathway is Cytoskeleton in muscle cells - Pirellula sp. SH-Sr6A.
KEGG pathway pir04820
Class: Cellular Processes > Cell motility
